Arginine biosynthesis - Tolumonas auensis
KEGG pathway tau00220
Organism: Tolumonas auensis (Prokaryotes > Bacteria > other Gammaproteobacteria > Tolumonas)
The steps and any description are KEGG's general ones. This genome's genes are matched to them by orthology.
Class: Metabolism > Amino acid metabolism

[Ornithine biosynthesis, glutamate => ornithine (module M00028, complete in this genome)]
1. L-Glutamate => N-Acetyl-L-glutamate. Acetyl-CoA + L-Glutamate <=> CoA + N-Acetyl-L-glutamate (R00259, EC 2.3.1.1). Catalysed by amino-acid N-acetyltransferase: Tola_2150.
2. N-Acetyl-L-glutamate => N-Acetyl-L-glutamate 5-phosphate. ATP + N-Acetyl-L-glutamate <=> ADP + N-Acetyl-L-glutamate 5-phosphate (R02649, EC 2.7.2.8). Catalysed by acetylglutamate kinase: Tola_0095.
3. N-Acetyl-L-glutamate 5-phosphate => N-Acetyl-L-glutamate 5-semialdehyde. N-Acetyl-L-glutamate 5-semialdehyde + Orthophosphate + NADP+ <=> N-Acetyl-L-glutamate 5-phosphate + NADPH + H+ (R03443, EC 1.2.1.38). Catalysed by N-acetyl-gamma-glutamyl-phosphate reductase: Tola_0094.
4. N-Acetyl-L-glutamate 5-semialdehyde => N-Acetylornithine. N-Acetylornithine + 2-Oxoglutarate <=> N-Acetyl-L-glutamate 5-semialdehyde + L-Glutamate (R02283, EC 2.6.1.11). Catalysed by acetylornithine/N-succinyldiaminopimelate aminotransferase: Tola_2753.
5. N-Acetylornithine => L-Ornithine. N-Acetylornithine + H2O <=> Acetate + L-Ornithine (R00669, EC 3.5.1.16). Catalysed by acetylornithine deacetylase: Tola_0093.

[Arginine biosynthesis, ornithine => arginine (module M00844, complete in this genome)]
1. Carbamoyl phosphate + L-Ornithine => L-Citrulline. Carbamoyl phosphate + L-Ornithine <=> Orthophosphate + L-Citrulline (R01398, EC 2.1.3.3). Catalysed by ornithine carbamoyltransferase: Tola_2458.
2. L-Citrulline + L-Aspartate => N-(L-Arginino)succinate. ATP + L-Citrulline + L-Aspartate <=> AMP + Diphosphate + N-(L-Arginino)succinate (R01954, EC 6.3.4.5). Catalysed by argininosuccinate synthase: Tola_1484.
3. N-(L-Arginino)succinate => L-Arginine + Fumarate. N-(L-Arginino)succinate <=> Fumarate + L-Arginine (R01086, EC 4.3.2.1). Catalysed by argininosuccinate lyase: Tola_0097.

[Ornithine-ammonia cycle (module M00978, partly present)]
1. Ammonia => L-Glutamine. ATP + L-Glutamate + Ammonia <=> ADP + Orthophosphate + L-Glutamine (R00253, EC 6.3.1.2). Catalysed by glutamine synthetase: Tola_0459.
2. L-Glutamine => Carbamoyl phosphate. 2 ATP + L-Glutamine + HCO3- + H2O <=> 2 ADP + Orthophosphate + L-Glutamate + Carbamoyl phosphate (R00575, EC 6.3.5.5). Catalysed by carbamoyl-phosphate synthase large subunit: Tola_1027; carbamoyl-phosphate synthase small subunit: Tola_1026.
3. Carbamoyl phosphate => L-Citrulline. Reaction R01398 (Tola_2458), as in step 1 of module M00844.
4. L-Citrulline => N-(L-Arginino)succinate. Reaction R01954 (Tola_1484), as in step 2 of module M00844.
5. N-(L-Arginino)succinate => L-Arginine. Reaction R01086 (Tola_0097), as in step 3 of module M00844.
6. L-Arginine => CO2 + Ammonia. Reaction R13308. No gene is listed for this step.

[Further reactions]
* N-Acetyl-L-citrulline => L-Citrulline. N-Acetyl-L-citrulline + H2O <=> Acetate + L-Citrulline (R09107, EC 3.5.1.16). Catalysed by acetylornithine deacetylase: Tola_0093.
* Ammonia <=> Carbamoyl phosphate. ATP + Ammonia + HCO3- <=> ADP + Carbamoyl phosphate + H2O (R00150, EC 2.7.2.2). Catalysed by carbamate kinase: Tola_2457.
* L-Arginine <=> L-Citrulline. L-Arginine + H2O <=> L-Citrulline + Ammonia (R00552, EC 3.5.3.6). Catalysed by arginine deiminase: Tola_2459.
* L-Glutamine => Ammonia. L-Glutamine + H2O <=> L-Glutamate + Ammonia (R00256, EC 6.3.5.5). Catalysed by carbamoyl-phosphate synthase large subunit: Tola_1027; carbamoyl-phosphate synthase small subunit: Tola_1026.
* Urea <=> Urea-1-carboxylate. ATP + Urea + HCO3- <=> ADP + Orthophosphate + Urea-1-carboxylate (R00774, EC 6.3.4.6). Catalysed by urea/guanidine carboxylase: Tola_2899.
* Urea-1-carboxylate => CO2. Urea-1-carboxylate + H2O <=> 2 CO2 + 2 Ammonia (R00005, EC 3.5.1.54). Catalysed by allophanate hydrolase: Tola_2898.
* Urea => Ammonia + HCO3-. Urea + 2 H2O <=> HCO3- + 2 Ammonia (R13420, EC 3.5.1.5). Catalysed by urease subunit alpha: Tola_1619; urease subunit beta: Tola_1620; urease subunit gamma: Tola_1621.
* 2-Oxoglutarate => L-Glutamate. L-Alanine + 2-Oxoglutarate <=> Pyruvate + L-Glutamate (R00258, EC 2.6.1.2). Catalysed by alanine-synthesizing transaminase: Tola_2689.

[Modules complete in this genome]
* Ornithine biosynthesis, glutamate => ornithine (M00028)
* Arginine biosynthesis, ornithine => arginine (M00844)
